A KEGG organism pathway
Organism: Streptomyces vinaceusdrappus (Prokaryotes > Bacteria > Actinomycetota > Streptomyces)
Derived from the reference map by orthology, which does not show that the pathway is active here.
Only part of this genome's gene assignments is listed here.

[Reactions]
5-Fluoromuconolactone => 2-Maleylacetate. 5-Fluoromuconolactone + H2O <=> 2-Maleylacetate + Hydrofluoric acid (R08120, EC 3.1.1.45). Catalysed by carboxymethylenebutenolidase: N6Q81_03510.
4-Fluoromuconolactone => 2-Maleylacetate. 4-Fluoromuconolactone + H2O <=> 2-Maleylacetate + Hydrofluoric acid (R08121, EC 3.1.1.45). Catalysed by carboxymethylenebutenolidase: N6Q81_03510.

Name of this pathway: Fluorobenzoate degradation - Streptomyces vinaceusdrappus
KEGG pathway svq00364
Class: Metabolism > Xenobiotics biodegradation and metabolism
